EMBL GEMs Actinoalloteichus hymeniacidonis HPA177 T DSM 45092 T: Glycolysis / Gluconeogenesis
Organism: Actinoalloteichus hymeniacidonis HPA177 T DSM 45092 T
21 reactions and 33 genes.
The model file names no subsystems; reactions are grouped by the subsystem or pathway that their identifiers have in BiGG, VMH, KEGG or MetaCyc, so a group may be only a fragment of its pathway.

reaction | equation | compartment | EC | gene rule | PMID
Alcohol dehydrogenase (ethanol, NADP) | Ethanol + NADP+ <=> Acetaldehyde + H+ + NADPH | cytosol | 1.1.1.1, 1.1.1.184, 1.1.1.2 | WP_069847041.1 or WP_069849645.1 | -
Enolase | D-Glycerate 2-phosphate <=> H2O + Phosphoenolpyruvate | cytosol | 4.2.1.11 | WP_069846588.1 | -
Pyruvate kinase | ADP + H+ + Phosphoenolpyruvate => ATP + Pyruvate | cytosol | 2.7.1.40 | WP_069850566.1 or WP_069853355.1 | -
Pyruvate dehydrogenase | CoA + NAD+ + Pyruvate => Acetyl-CoA + CO2 + NADH | cytosol | 2.3.1.12 | WP_069847326.1 and WP_069851656.1 and WP_069851722.1 | -
Phosphoenolpyruvate synthase | ATP + H2O + Pyruvate => AMP + 2 H+ + Phosphoenolpyruvate + Phosphate | cytosol | 2.7.9.2 | WP_069846482.1 | -
Glycine-cleavage complex | NAD+ + Dihydrolipolprotein => H+ + NADH + Lipoylprotein | cytosol | 1.8.1.4 | WP_069852189.1 and WP_069854013.1 | -
Hexokinase (D-glucose:ATP) | ATP + D-Glucose => ADP + D-Glucose 6-phosphate + H+ | cytosol | 2.7.1.2 | WP_069848019.1 or WP_069848031.1 or WP_069852236.1 or WP_069853995.1 | -
Glucose-6-phosphate isomerase | D-Glucose 6-phosphate <=> D-Fructose 6-phosphate | cytosol | 5.3.1.9 | WP_069848804.1 | -
Phosphofructokinase | ATP + D-Fructose 6-phosphate => ADP + D-Fructose 1,6-bisphosphate + H+ | cytosol | 2.7.1.11 | WP_069850909.1 | -
Fructose-bisphosphate aldolase | D-Fructose 1,6-bisphosphate <=> Dihydroxyacetone phosphate + Glyceraldehyde 3-phosphate | cytosol | 4.1.2.13 | WP_069850242.1 or WP_069852838.1 | -
Triose-phosphate isomerase | Dihydroxyacetone phosphate <=> Glyceraldehyde 3-phosphate | cytosol | 5.3.1.1 | WP_069848790.1 | -
Glyceraldehyde-3-phosphate dehydrogenase | Glyceraldehyde 3-phosphate + NAD+ + Phosphate <=> 3-Phospho-D-glyceroyl phosphate + H+ + NADH | cytosol | 1.2.1.59 | WP_069848786.1 | -
Phosphoglycerate kinase | 3-Phospho-D-glycerate + ATP <=> 3-Phospho-D-glyceroyl phosphate + ADP | cytosol | 2.7.2.3 | WP_069848788.1 | -
Fructose-bisphosphatase | D-Fructose 1,6-bisphosphate + H2O => D-Fructose 6-phosphate + Phosphate | cytosol | 3.1.3.11 | WP_069846704.1 or WP_084642447.1 | -
PEPCK re | GTP + Oxaloacetate => CO2 + GDP + Phosphoenolpyruvate | cytosol | 4.1.1.32 | WP_069852970.1 | -
Phosphoglycerate mutase | D-Glycerate 2-phosphate <=> 3-Phospho-D-glycerate | cytosol | 5.4.2.12 | WP_069846216.1 or WP_069846255.1 or WP_069847863.1 or WP_069851003.1 | -
1,4-alpha-glucan branching enzyme (glycogen -> bglycogen) | Glycogen => Branching glycogen | cytosol | 2.4.1.18 | WP_069847653.1 | -
Glycogen debranching enzyme (bglycogen -> glycogen) | Branching glycogen => Glycogen | cytosol | 2.4.1.18 | WP_069850553.1 | -
Glycogen phosphorylase | Glycogen + Phosphate => D-Glucose 1-phosphate | cytosol | - | WP_069847376.1 or WP_069847653.1 | -
Glucose-1-phosphate adenylyltransferase | ATP + D-Glucose 1-phosphate + H+ => ADPglucose + Diphosphate | cytosol | 2.7.7.27 | WP_069853278.1 | -
Glycogen synthase (ADPGlc) | ADPglucose => ADP + Glycogen + H+ | cytosol | 2.4.1.21 | - | -

Genes: WP_069847041.1, WP_069849645.1, WP_069846588.1, WP_069850242.1, WP_069852838.1, WP_069846704.1, WP_084642447.1, WP_069848786.1, WP_069852189.1, WP_069854013.1, WP_069847653.1, WP_069847376.1, WP_069850553.1, WP_069853278.1, WP_069848019.1, WP_069848031.1, WP_069852236.1, WP_069853995.1, WP_069847326.1, WP_069851656.1, WP_069851722.1, WP_069852970.1, WP_069850909.1, WP_069848804.1, WP_069848788.1, WP_069846216.1, WP_069846255.1, WP_069847863.1, WP_069851003.1, WP_069846482.1, WP_069850566.1, WP_069853355.1, WP_069848790.1